Retinol metabolism in unclassified Bacteroides (metagenomic species pangenome msp_1482)
Subsystem of Gut microbiome atlas model msp_1482, a genome-scale metabolic model of unclassified Bacteroides (metagenomic species pangenome msp_1482). It holds 3 reactions.
The model file names no subsystems; reactions are grouped by the subsystem or pathway that their identifiers have in BiGG, VMH, KEGG or MetaCyc, so a group may be only a fragment of its pathway.

1. retinol: NADP+ oxidoreductase (rxn11890), EC 1.1.1.-, 1.1.1.300
   NADPH + H+ + Retinal => NADP + Retinol  (cytosol)

2. 11-cis-retinol: NADP+ oxidoreductase (rxn11891), EC 1.1.1.-
   NADPH + H+ + 11-cis-Retinal => NADP + 11-cis-Retinol  (cytosol)

3. rxn11894, EC 1.1.1.-
   NADP + 9-cis-Retinol <=> NADPH + H+ + 9-cis-Retinal  (cytosol)